A KEGG organism pathway
Organism: Tsukamurella sp. PLM1 (Prokaryotes > Bacteria > Actinomycetota > Tsukamurella)
Projected from a reference pathway through KEGG orthologs, so not all of it need apply to this organism.

[Interactions and regulation (reference wiring, genes placed by orthology)]
* Sulfate/Thiosulfate is linked to the complex of cysA + cysW + MTP03_32090 [cysU] (relation type not given).
* Orthophosphate is linked to the complex of pstB + MTP03_39970 [pstA] + MTP03_39980 [pstC] + MTP03_39990 [pstS] (relation type not given).
* Lipopolysaccharide is linked to the complex of MTP03_46160 [wzt] + MTP03_46150 [wzm] (relation type not given).
* Taurine is linked to the complex of MTP03_10780 [tauC] + MTP03_10790 [tauA] (relation type not given).
* Alkanesulfonate is linked to the complex of ssuB/MTP03_28070 [ssuB]/MTP03_10800 [ssuB] + MTP03_28060 [ssuC]/MTP03_16480 [ssuC] + MTP03_28050 [ssuA]/MTP03_16500 [ssuA] (relation type not given).
* Thiamine is linked to the complex of MTP03_11870 [thiQ] + MTP03_11860 [thiP] + tbpA (relation type not given).
* Fe3+ is linked to the complex of fbpC + MTP03_28730 [afuB] + MTP03_28740 [afuA] (relation type not given).
* Molybdate is linked to the complex of MTP03_25750 [modC] + modB + modA (relation type not given).
* L-Cystine is linked to the complex of MTP03_07380 [tcyC] + MTP03_07370 [tcyA] (relation type not given).
* L-Glutamate is linked to the complex of MTP03_19840 [gluA] + MTP03_19810 [gluD] + MTP03_19820 [gluC] + MTP03_19800 [gluB]/MTP03_19830 [gluB] (relation type not given).
* 2-Aminoethylphosphonate is linked to the complex of MTP03_23600 [phnV] + MTP03_23620 [phnT] + MTP03_23630 [phnS] (relation type not given).
* Maltose/Maltodextrin is linked to MTP03_27180 [msmX]/MTP03_12560 [msmX] (relation type not given).
* Betaine/Choline/L-Proline is linked to the complex of MTP03_46610 [opuA] + MTP03_46600 [opuBD]/MTP03_46620 [opuBD] + MTP03_46590 [opuC]/MTP03_12630 [opuC] (relation type not given).
* Galactose oligosaccharide/Cyclomaltodextrin/Maltodextrin is linked to MTP03_27180 [msmX]/MTP03_12560 [msmX] (relation type not given).
* Melibiose/Raffinose/Isomaltotriose is linked to MTP03_27180 [msmX]/MTP03_12560 [msmX] (relation type not given).
* Mannitol/D-Sorbitol is linked to the complex of MTP03_27180 [msmX]/MTP03_12560 [msmX] + MTP03_27170 [smoG] + MTP03_27160 [smoF] + MTP03_27150 [smoE] (relation type not given).
* D-Methionine is linked to the complex of MTP03_18050 [metN] + MTP03_18060 [metI] + MTP03_18030 [metQ] (relation type not given).
* Urea is linked to MTP03_32860 [urtA] (relation type not given).
* Sucrose/Maltose/alpha,alpha-Trehalose is linked to MTP03_27180 [msmX]/MTP03_12560 [msmX] (relation type not given).
* Oligopeptide is linked to the complex of MTP03_43900 [oppF] + MTP03_43910 [oppC] + MTP03_43920 [oppB] + dppA (relation type not given).
* alpha,alpha-Trehalose/Maltose is linked to the complex of MTP03_12550 [thuG] + MTP03_12540 [thuF] + MTP03_12520 [thuE] (relation type not given).
* Cellobiose is linked to MTP03_27180 [msmX]/MTP03_12560 [msmX] (relation type not given).
* alpha-1,5-L-Arabinobiose/alpha-1,5-L-Arabinotriose/alpha-1,5-L-Arabinotetraose is linked to MTP03_27180 [msmX]/MTP03_12560 [msmX] (relation type not given).
* Chitobiose is linked to MTP03_27180 [msmX]/MTP03_12560 [msmX] (relation type not given).
* Phospholipid is linked to the complex of MTP03_06430 [mlaF] + MTP03_42670 [mlaE] group (MTP03_42670 [mlaE], MTP03_42680 [mlaE], MTP03_47170 [mlaE], MTP03_47180 [mlaE], MTP03_13040 [mlaE], MTP03_13050 [mlaE]) + MTP03_42700 [mlaD] group (MTP03_42700 [mlaD], MTP03_42710 [mlaD], MTP03_42730 [mlaD], MTP03_47200 [mlaD], MTP03_47210 [mlaD], MTP03_47230 [mlaD], MTP03_47240 [mlaD], MTP03_12960 [mlaD], MTP03_12980 [mlaD], MTP03_13000 [mlaD], MTP03_13020 [mlaD], MTP03_12970 [mlaD], MTP03_42690 [mlaD], MTP03_42720 [mlaD]) (relation type not given).
* Manganese is linked to MTP03_37850 [mntC] (relation type not given).
* Coelichelin/Fe-enterobactin is linked to the complex of fecB_2 group (fecB_2, MTP03_41620 [fepB], MTP03_41510 [fagD], MTP03_42370 [fagD], MTP03_46380 [fagD], MTP03_47790 [fagD]) + MTP03_42360 [fepD] + MTP03_42330 [fepC] + MTP03_42350 [fepG] (relation type not given).
* D-Glucose/D-Mannose is linked to MTP03_27180 [msmX]/MTP03_12560 [msmX] (relation type not given).
* Biotin is linked to the complex of MTP03_46400 [bioN] + MTP03_46410 [bioM] + MTP03_46420 [bioY] (relation type not given).
* Biotin is linked to the complex of MTP03_27850 [ecfT]/MTP03_17110 [ecfT] + MTP03_46420 [bioY] (relation type not given).
* sn-Glycerol 3-phosphate is linked to the complex of ugpC + ugpE + MTP03_39860 [ugpA] + ugpB (relation type not given).

[Genes]
* MTP03_32100: sulfate ABC transporter substrate-binding protein [K23163]
* MTP03_32090: putative sulfate ABC transporter, permease protein CysT [K02046]
* cysW (MTP03_32080): sulfate ABC transporter permease subunit CysW [K02047]
* cysA (MTP03_32070): sulfate/thiosulfate import ATP-binding protein CysA [K02045; EC 7.3.2.3]
* MTP03_10790: glycine/betaine ABC transporter substrate-binding protein [K15551]
* MTP03_10780: ABC transporter permease [K15552]
* MTP03_28050: putative nitrate ABC transporter, periplasmic protein [K15553]
* MTP03_16500: sulfonate ABC transporter periplasmic sulfonate-binding protein SsuA [K15553]
* MTP03_28060: putative nitrate ABC transporter, permease protein [K15554]
* MTP03_16480: sulfonate ABC transporter, permease protein SsuC [K15554]
* MTP03_28070: putative nitrate ABC transporter, ATP-binding protein [K15555; EC 7.6.2.14]
* MTP03_10800: ABC transporter ATP-binding protein [K15555; EC 7.6.2.14]
* ssuB (MTP03_16490): aliphatic sulfonates import ATP-binding protein SsuB [K15555; EC 7.6.2.14]
* modA (MTP03_25730): molybdate-binding protein [K02020]
* modB (MTP03_25740): molybdate ABC transporter permease [K02018]
* MTP03_25750: molybdenum ABC transporter ATP-binding protein [K02017; EC 7.3.2.5]
* MTP03_28740: iron ABC transporter substrate-binding protein [K02012]
* MTP03_28730: hypothetical protein [K02011]
* fbpC (MTP03_28720): Fe(3+) ions import ATP-binding protein FbpC [K02010; EC 7.2.2.7]
* tbpA (MTP03_11850): thiamine ABC transporter substrate-binding protein [K02064]
* MTP03_11860: iron ABC transporter permease [K02063]
* MTP03_11870: ABC transporter [K02062; EC 7.6.2.15]
* MTP03_23630: putative ABC transporter, periplasmic protein [K11081]
* MTP03_23600: putative ABC transporter, permease protein [K11082]
* MTP03_23620: putative ABC transporter, ATP-binding protein [K11084]
* MTP03_46590: glycine/betaine ABC transporter substrate-binding protein [K05845]
* MTP03_12630: putative lipoprotein LpqZ [K05845]
* MTP03_46600: permease [K05846]
* MTP03_46620: ABC transporter permease [K05846]
* MTP03_46610: putative ABC transporter, ATP-binding protein [K05847; EC 7.6.2.9]
* MTP03_27180: ABC transporter ATP-binding protein [K10112; EC 7.5.2.-]
* MTP03_12560: putative sugar ABC transporter, ATP-binding protein SugC [K10112; EC 7.5.2.-]
* MTP03_27150: hypothetical protein [K10227]
* MTP03_27160: sugar ABC transporter permease [K10228]
* MTP03_27170: sugar ABC transporter permease [K10229]
* MTP03_12520: ABC transporter substrate-binding protein [K10236]
* MTP03_12540: hypothetical protein [K10237]
* MTP03_12550: putative sugar ABC transporter, permease protein SugB [K10238]
* MTP03_42700: hypothetical protein [K02067]
* MTP03_42710: hypothetical protein [K02067]
* MTP03_42730: hypothetical protein [K02067]
* MTP03_47200: putative Mce family protein [K02067]
* MTP03_47210: hypothetical protein [K02067]
* MTP03_47230: hypothetical protein [K02067]
* MTP03_47240: hypothetical protein [K02067]
* MTP03_12960: hypothetical protein [K02067]
* MTP03_12980: hypothetical protein [K02067]
* MTP03_13000: hypothetical protein [K02067]
* MTP03_13020: hypothetical protein [K02067]
* MTP03_12970: hypothetical protein [K02067]
* MTP03_42690: hypothetical protein [K02067]
* MTP03_42720: hypothetical protein [K02067]
* MTP03_42670: putative YrbE family protein [K02066]
* MTP03_42680: putative YrbE family protein [K02066]
* MTP03_47170: putative YrbE family protein [K02066]
* MTP03_47180: hypothetical protein [K02066]
* MTP03_13040: hypothetical protein [K02066]
* MTP03_13050: putative YrbE family protein [K02066]
* MTP03_06430: ABC transporter ATP-binding protein [K02065]
* ugpB (MTP03_39840): sn-glycerol-3-phosphate ABC transporter substrate-binding lipoprotein UgpB [K05813]
* MTP03_39860: ABC transporter permease [K05814]
* ugpE (MTP03_39850): glycerol-3-phosphate ABC transporter permease [K05815]
* ugpC (MTP03_39830): sugar ABC transporter ATP-binding protein [K05816; EC 7.6.2.10]
* MTP03_39990: phosphate-binding protein PstS [K02040]
* MTP03_39980: phosphate transport system permease protein [K02037]
* MTP03_39970: phosphate transport system permease protein PstA [K02038]
* pstB (MTP03_39960): phosphate import ATP-binding protein PstB [K02036; EC 7.3.2.1]
* MTP03_19800: putative glutamate ABC transporter, periplasmic protein [K10005]
* MTP03_19830: hypothetical protein [K10005]
* MTP03_19820: putative glutamate ABC transporter, permease [K10006]
* MTP03_19810: putative glutamate ABC transporter, permease [K10007]
* MTP03_19840: putative glutamate ABC transporter, ATP-binding protein [K10008; EC 7.4.2.1]
* MTP03_07370: ABC transporter substrate-binding protein [K02424]
* MTP03_07380: ABC transporter ATP-binding protein [K10010; EC 7.4.2.1]
* MTP03_18030: putative ABC-type transporter, periplasmic component [K02073]
* MTP03_18060: ABC transporter permease [K02072]
* MTP03_18050: hypothetical protein [K02071]
* MTP03_32860: hypothetical protein [K11959]
* dppA (MTP03_43940): ABC transporter substrate-binding protein [K15580]
* MTP03_43920: ABC transporter permease [K15581]
* MTP03_43910: ABC transporter permease [K15582]
* MTP03_43900: ABC transporter ATP-binding protein [K10823, K15583]
* MTP03_41620: hypothetical protein [K23185]
* MTP03_41510: hypothetical protein [K25286]
* MTP03_42370: ABC transporter substrate-binding protein [K25286]
* fecB_2 (MTP03_43540): iron siderophore-binding protein [K25286]
* MTP03_46380: ABC transporter periplasmic component [K25286]
* MTP03_47790: ABC transporter substrate-binding protein [K25286]
* MTP03_42360: iron ABC transporter permease [K23186]
* MTP03_42350: hypothetical protein [K23187]
* MTP03_42330: iron-enterobactin transporter ATP-binding protein [K23188; EC 7.2.2.17, 7.2.2.-]
* MTP03_37850: metal ABC transporter substrate-binding protein [K11601]
* MTP03_46420: biotin transporter BioY [K03523]
* MTP03_46400: ABC transporter permease [K16783]
* MTP03_46410: cobalt ABC transporter ATP-binding protein [K16784; EC 7.6.2.-]
* MTP03_27850: hypothetical protein [K16785]
* MTP03_17110: hypothetical protein [K16785]
* MTP03_15670: ABC transporter [K11051]
* MTP03_15680: multidrug ABC transporter ATP-binding protein [K11050]
* MTP03_46150: ABC transporter permease [K09690]
* MTP03_46160: ABC transporter ATP-binding protein [K09691; EC 7.5.2.14]
* ftsX (MTP03_35180): cell division protein FtsX [K09811]
* ftsE (MTP03_35190): cell division ATP-binding protein FtsE [K09812]
* MTP03_42470: hypothetical protein [K14698; EC 7.-.-.-]
* irtB (MTP03_42480): iron import ATP-binding/permease protein IrtB [K14699; EC 7.-.-.-]
* MTP03_29620: hypothetical protein [K18887]
* MTP03_29600: multidrug ABC transporter ATP-binding protein [K18888]
* cydD (MTP03_40220): thiol reductant ABC exporter subunit CydD [K16013]

Name of this pathway: ABC transporters - Tsukamurella sp. PLM1
KEGG pathway tsd02010
Class: Environmental Information Processing > Membrane transport
